Organism: Citrobacter freundii CFNIH1, genome GCA_000648515.1 (Gammaproteobacteria); 6 of 8 orthologous groups of one pathway present.

- UbiE, Ubiquinone/menaquinone biosynthesis C-methylase UbiE/MenG (COG2226): CFNIH1_03700 (AHY10652.1, 251 aa), CFNIH1_10730 (AHY11963.1, 256 aa), CFNIH1_10745 (AHY11966.1, 240 aa), CFNIH1_14010 (AHY12586.1, 251 aa), CFNIH1_19925 (AHY13712.1, 269 aa), CFNIH1_21950 (AHY14095.1, 244 aa)
- BioF, 7-keto-8-aminopelargonate synthetase (COG0156; EC 2.3.1.47): CFNIH1_05705 (AHY11027.1, 398 aa), CFNIH1_14005 (AHY12585.1, 385 aa)
- BioA, Adenosylmethionine-8-amino-7-oxononanoate aminotransferase (COG0161; EC 2.6.1.62): CFNIH1_13995 (AHY12583.1, 429 aa)
- BioD, Dethiobiotin synthetase (COG0132; EC 6.3.3.3): CFNIH1_14015 (AHY12587.1, 232 aa), CFNIH1_17540 (AHY13261.1, 231 aa)
- BioB, Biotin synthase (COG0502; EC 2.8.1.6): CFNIH1_14000 (AHY12584.1, 346 aa)
- BirA2, Biotin-protein ligase (COG0340; EC 6.3.4.15): CFNIH1_07465 (AHY11354.1, 320 aa)
Not found in this genome: CypX (COG2124), BioW (COG1424)

Pathway or system: Biotin biosynthesis.
